Lipid metabolism > lipid degradation > sphingolipid degradation > ceramidase activities > alkaline ceramidase (ACER)
Magnolia biondii, MapMan bin assignment (PLAZA 5.0)

Identifier: 5.7.5.2.2
Parent bin: Lipid metabolism > lipid degradation > sphingolipid degradation > ceramidase activities

Genes assigned to this bin (1):
- MBI14_g16435_MAGBIO
